D-Glutamine and D-glutamate metabolism in unclassified Odoribacteraceae (metagenomic species pangenome msp_0827)
Subsystem of Gut microbiome atlas model msp_0827, a genome-scale metabolic model of unclassified Odoribacteraceae (metagenomic species pangenome msp_0827). It holds 4 reactions.
The model file names no subsystems; reactions are grouped by the subsystem or pathway that their identifiers have in BiGG, VMH, KEGG or MetaCyc, so a group may be only a fragment of its pathway.

1. L-Glutamate racemase, EC 5.1.1.3
   L-Glutamate <-> D-Glutamate  (cytosol)

2. UDP-N-acetylmuramoyl-L-alanine:D-glutamate ligase(ADP-forming), EC 6.3.2.9
   ATP + D-Glutamate + UDP-N-acetylmuramoyl-L-alanine -> ADP + Phosphate + H+ + UDP-N-acetylmuramoyl-L-alanyl-D-glutamate  (cytosol)

3. D-Glutamine amidohydrolase, EC 3.5.1.2, 3.5.1.35, 3.5.1.38
   H2O + D-Glutamine -> NH3 + D-Glutamate  (cytosol)

4. UDP-N-acetylmuramate:L-alanine ligase (ADP-forming), EC 6.3.2.8
   ATP + L-Alanine + UDP-MurNAc -> ADP + Phosphate + H+ + UDP-N-acetylmuramoyl-L-alanine  (cytosol)